# Nucleotide excision repair - Bombyx mandarina (wild silkworm)
KEGG pathway bman03420
Organism: Bombyx mandarina (wild silkworm) (Eukaryotes > Animals > Insects > Lepidoptera)
Genes are placed on KEGG's reference pathway by orthology. The organism may not use every step.
Class: Genetic Information Processing > Replication and repair

[Genes]
* Cdk7 (114241033): cyclin-dependent kinase 7 [K02202; EC 2.7.11.22, 2.7.11.23]
* DNApol-epsilon255 (114243885): DNA polymerase epsilon catalytic subunit A [K02324; EC 2.7.7.7]
* DNApol-epsilon58 (114243416): DNA polymerase epsilon subunit 2 [K02325; EC 2.7.7.7]
* Chrac-14 (114241093): DNA polymerase epsilon subunit 3 [K02326; EC 2.7.7.7]
* PolD1 (114243247): DNA polymerase delta catalytic subunit isoform X1 [K02327; EC 2.7.7.7]
* PolD2 (114249579): DNA polymerase delta subunit 2 [K02328]
* 114241919: uncharacterized protein LOC114241919 isoform X1 [K03006; EC 2.7.7.6]
* RpII215 (114249878): DNA-directed RNA polymerase II subunit RPB1 [K03006; EC 2.7.7.6]
* Rpb10 (114239632): DNA-directed RNA polymerases I, II, and III subunit RPABC5 [K03007]
* Rpb12 (114250927): DNA-directed RNA polymerases I, II, and III subunit RPABC4 [K03009]
* RpII140 (114244580): DNA-directed RNA polymerase II subunit RPB2 [K03010; EC 2.7.7.6]
* RpII33 (114245783): DNA-directed RNA polymerase II subunit RPB3 [K03011]
* Polr2D (114248156): DNA-directed RNA polymerase II subunit RPB4 [K03012]
* Rpb5 (114242560): DNA-directed RNA polymerases I, II, and III subunit RPABC1 [K03013]
* RpII18 (114243603): DNA-directed RNA polymerases I, II, and III subunit RPABC2 [K03014]
* Rpb7 (114243925): DNA-directed RNA polymerase II subunit RPB7 [K03015]
* Rpb8 (114241662): DNA-directed RNA polymerases I, II, and III subunit RPABC3 [K03016]
* RpII15 (114242592): DNA-directed RNA polymerase II subunit RPB9 [K03017]
* Tfb1 (114241214): transcription initiation factor TFIIH subunit 1 [K03141]
* Ssl1 (114252532): transcription initiation factor TFIIH subunit 2 [K03142]
* Tfb4 (114244251): transcription initiation factor TFIIH subunit 3 [K03143]
* mrn (114249034): transcription initiation factor TFIIH subunit 4 [K03144]
* 114243003: DNA polymerase delta subunit 3 [K03504]
* PolE4 (114253126): DNA polymerase epsilon subunit 4 [K03506; EC 2.7.7.7]
* Roc1a (114248509): RING-box protein 1A [K03868; EC 2.3.2.32]
* Pcna (114240136): proliferating cell nuclear antigen [K04802]
* RpA-70 (114252666): replication protein A 70 kDa DNA-binding subunit [K07466]
* Cul4 (114247467): cullin-4B [K10609]
* pic (114243827): DNA damage-binding protein 1 [K10610]
* RPA2 (114252559): replication factor A2 [K10739]
* DNAlig1 (114249461): DNA ligase 1 isoform X1 [K10747; EC 6.5.1.1, 6.5.1.6, 6.5.1.7]
* Gnf1 (114249953): replication factor C subunit 1 [K10754]
* RfC4 (114247028): replication factor C subunit 2/4 [K10755]
* RfC3 (114249923): replication factor C subunit 5 [K10756]
* Xpc (114245316): xeroderma pigmentosum group C-complementing protein [K10838]
* Rad23 (114251568): UV excision repair protein RAD23 homolog A [K10839]
* 114243489: caltractin-like [K10840]
* 114253195: DNA excision repair protein ERCC-6 [K10841]
* Mat1 (114243749): CDK-activating kinase assembly factor MAT1 [K10842]
* hay (114253514): general transcription and DNA repair factor IIH helicase subunit XPB [K10843; EC 5.6.2.4]
* Tfb5 (114242416): TFIIH basal transcription factor complex TTD-A subunit [K10845]
* mus201 (114245981): DNA excision repair protein ERCC-5 [K10846]
* Xpac (114252198): DNA-repair protein complementing XP-A cells [K10847]
* mei-9 (114246102): DNA excision repair protein ERCC-4 [K10848; EC 3.1.-.-]
* Ercc1 (114239721): DNA excision repair protein ERCC-1 [K10849]
* Polr2M (114248849): DNA-directed RNA polymerase II subunit GRINL1A [K21987]
